EMBL GEMs Salegentibacter holothuriorum DSM 23405: Transport, Outer Membrane Porin
Organism: Salegentibacter holothuriorum DSM 23405
62 reactions and 6 genes.
The model file names no subsystems; reactions are grouped by the subsystem or pathway that their identifiers have in BiGG, VMH, KEGG or MetaCyc, so a group may be only a fragment of its pathway.

1. Acetate transport via diffusion (extracellular to periplasm)
   Acetate [extracellular space] <-> Acetate [periplasm]
   Genes: WP_079719926.1 or WP_079720146.1

2. D-alanyl-D-alanine (DalaDala) transport via diffusion (extracellular to periplasm)
   D-Alanyl-D-alanine [extracellular space] <-> D-Alanyl-D-alanine [periplasm]

3. GlcNAc-anhMurNAc transport via diffusion (extracellular to periplasm)
   N-Acetyl-D-glucosamine(anhydrous)N-Acetylmuramic acid [extracellular space] <-> N-Acetyl-D-glucosamine(anhydrous)N-Acetylmuramic acid [periplasm]

4. L-asparagine transport via diffusion (extracellular to periplasm)
   L-Asparagine [extracellular space] <-> L-Asparagine [periplasm]

5. Arsenite transport via diffusion (extracellular to periplasm)
   Arsenite [extracellular space] <-> Arsenite [periplasm]

6. Butyrate transport via diffusion (extracellular to periplasm)
   Butyrate (n-C4:0) [extracellular space] <-> Butyrate (n-C4:0) [periplasm]
   Genes: WP_079719926.1 or WP_079720146.1

7. Calcium (Ca+2) transport via diffusion (extracellular to periplasm), EC 3.6.3.8
   Calcium [extracellular space] <-> Calcium [periplasm]
   Genes: WP_079719926.1 or WP_079720146.1

8. Cadmium (Cd+2) transport via diffusion (extracellular to periplasm)
   Cadmium [extracellular space] <-> Cadmium [periplasm]
   Genes: WP_079719926.1 or WP_079720146.1

9. L-Cysteinylglycine transport via diffusion (extracellular to periplasm)
   Cys-Gly [extracellular space] <-> Cys-Gly [periplasm]

10. Choline transport via diffusion (extracellular to periplasm)
   Choline [extracellular space] <-> Choline [periplasm]

11. Chloride (Cl-1) transport via diffusion (extracellular to periplasm)
   Chloride [extracellular space] <-> Chloride [periplasm]
   Genes: WP_079719926.1 or WP_079720146.1

12. CO2 transport via diffusion (extracellular to periplasm)
   CO2 [extracellular space] <-> CO2 [periplasm]
   Genes: WP_079719926.1 or WP_079720146.1

13. Cobalt (Co+2) transport via diffusion (extracellular to periplasm)
   Co2+ [extracellular space] <-> Co2+ [periplasm]
   Genes: WP_079719926.1 or WP_079720146.1

14. Copper (Cu+2) transport via diffusion (extracellular to periplasm)
   Cu2+ [extracellular space] <-> Cu2+ [periplasm]
   Genes: WP_079719926.1 or WP_079720146.1

15. D-arabinose transport via diffusion (extracellular to periplasm)
   D Arabinose [extracellular space] <-> D Arabinose [periplasm]
   Genes: WP_079722034.1

16. Ethanol transport via diffusion (extracellular to periplasm)
   Ethanol [extracellular space] <-> Ethanol [periplasm]
   Genes: WP_079719926.1 or WP_079720146.1

17. Iron (II) transport via diffusion (extracellular to periplasm)
   Fe2+ [extracellular space] <-> Fe2+ [periplasm]
   Genes: WP_079719926.1 or WP_079720146.1

18. Iron (III) transport via diffusion (extracellular to periplasm)
   Fe3+ [extracellular space] <-> Fe3+ [periplasm]
   Genes: WP_079719926.1 or WP_079720146.1

19. Formate transport via diffusion (extracellular to periplasm)
   Formate [extracellular space] <-> Formate [periplasm]
   Genes: WP_079719926.1 or WP_079720146.1

20. L-fucose transport via diffusion (extracellular to periplasm)
   L-Fucose [extracellular space] <-> L-Fucose [periplasm]

21. D-glucose 1-phosphate transport via diffusion
   D-Glucose 1-phosphate [extracellular space] <-> D-Glucose 1-phosphate [periplasm]

22. Glycero-3-phosphoethanolamine transport via diffusion (extracellular to periplasm)
   Sn-Glycero-3-phosphoethanolamine [extracellular space] <-> Sn-Glycero-3-phosphoethanolamine [periplasm]

23. D-galactose 1-phosphate transport via diffusion (extracellular to periplasm)
   Alpha-D-Galactose 1-phosphate [extracellular space] <-> Alpha-D-Galactose 1-phosphate [periplasm]

24. D-galactose transport via diffusion (extracellular to periplasm)
   D-Galactose [extracellular space] <-> D-Galactose [periplasm]

25. D-galacturonate transport via diffusion (extracellular to periplasm)
   D-Galacturonate [extracellular space] <-> D-Galacturonate [periplasm]
   Genes: WP_079719926.1 or WP_079720146.1

26. D-gluconate transport via diffusion (extracellular to periplasm)
   D-Gluconate [extracellular space] <-> D-Gluconate [periplasm]

27. Glucose transport via diffusion (extracellular to periplasm)
   D-Glucose [extracellular space] <-> D-Glucose [periplasm]

28. D-glucuronat transport via diffusion (extracellular to periplasm)
   D-Glucuronate [extracellular space] <-> D-Glucuronate [periplasm]
   Genes: WP_079719926.1 or WP_079720146.1

29. L-glutamine transport via diffusion (extracellular to periplasm)
   L-Glutamine [extracellular space] <-> L-Glutamine [periplasm]

30. Glycerol transport via diffusion (extracellular to periplasm)
   Glycerol [extracellular space] <-> Glycerol [periplasm]
   Genes: WP_079719926.1 or WP_079720146.1

31. Glutathione transport via diffusion (extracellular to periplasm)
   Reduced glutathione [extracellular space] <-> Reduced glutathione [periplasm]

32. H2O transport via diffusion (extracellular to periplasm)
   H2O [extracellular space] <-> H2O [periplasm]
   Genes: WP_079719926.1 or WP_079720146.1 or WP_079721799.1 or WP_079721940.1 (can also be spontaneous)

33. Hydrogen transport via diffusion (extracellular to periplasm)
   H2 [extracellular space] <-> H2 [periplasm]
   Genes: WP_079719926.1 or WP_079720146.1

34. Proton transport via diffusion (extracellular to periplasm)
   H+ [extracellular space] <-> H+ [periplasm]
   Genes: WP_079719926.1 or WP_079720146.1

35. Hypoxanthine transport via diffusion (extracellular to periplasm)
   Hypoxanthine [extracellular space] <-> Hypoxanthine [periplasm]
   Genes: WP_079719926.1 or WP_079720146.1

36. L-isoleucine transport via diffusion (extracellular to periplasm)
   L-Isoleucine [extracellular space] <-> L-Isoleucine [periplasm]
   Genes: WP_079719926.1 or WP_079720146.1

37. Inositol transport via diffusion (extracellular to periplasm)
   Myo-Inositol [extracellular space] <-> Myo-Inositol [periplasm]

38. Potassium transport via diffusion (extracellular to periplasm)
   Potassium [extracellular space] <-> Potassium [periplasm]
   Genes: WP_079719926.1 or WP_079720146.1

39. L-alanyl-D-glutamate transport via diffusion (extracellular to periplasm)
   L-alanine-D-glutamate [extracellular space] <-> L-alanine-D-glutamate [periplasm]

40. L-alanyl-L-glutamate transport via diffusion (extracellular to periplasm)
   L-alanine-L-glutamate [extracellular space] <-> L-alanine-L-glutamate [periplasm]

41. L-leucine transport via diffusion (extracellular to periplasm)
   L-Leucine [extracellular space] <-> L-Leucine [periplasm]
   Genes: WP_079719926.1 or WP_079720146.1

42. L-lysine transport via diffusion (extracellular to periplasm)
   L-Lysine [extracellular space] <-> L-Lysine [periplasm]
   Genes: WP_079719926.1 or WP_079720146.1

43. Methanol transport via diffusion (extracellular to periplasm)
   Methanol [extracellular space] <-> Methanol [periplasm]
   Genes: WP_079719926.1 or WP_079720146.1

44. Magnesium (Mg+2) transport via diffusion (extracellular to periplasm)
   Magnesium [extracellular space] <-> Magnesium [periplasm]
   Genes: WP_079719926.1 or WP_079720146.1

45. Manganese (Mn+2) transport via diffusion (extracellular to periplasm)
   Mn2+ [extracellular space] <-> Mn2+ [periplasm]
   Genes: WP_079719926.1 or WP_079720146.1

46. Sodium transport via diffusion (extracellular to periplasm)
   Sodium [extracellular space] <-> Sodium [periplasm]
   Genes: WP_079719926.1 or WP_079720146.1

47. Ammonia transport via diffusion (extracellular to periplasm)
   Ammonium [extracellular space] <-> Ammonium [periplasm]
   Genes: WP_079719926.1 or WP_079720146.1 (can also be spontaneous)

48. Nickel transport via diffusion (extracellular to periplasm)
   Nickel [extracellular space] <-> Nickel [periplasm]
   Genes: WP_079719926.1 or WP_079720146.1

49. Nitrite transport via diffusion (extracellular to periplasm)
   Nitrite [extracellular space] <-> Nitrite [periplasm]
   Genes: WP_079719926.1 or WP_079720146.1

50. Nitrate transport via diffusion (extracellular to periplasm)
   Nitrate [extracellular space] <-> Nitrate [periplasm]
   Genes: WP_079719926.1 or WP_079720146.1

51. Phosphate transport via diffusion (extracellular to periplasm)
   Phosphate [extracellular space] <-> Phosphate [periplasm]
   Genes: WP_079719926.1 or WP_079720146.1

52. Propionate transport via diffusion
   Propionate (n-C3:0) [extracellular space] <-> Propionate (n-C3:0) [periplasm]
   Genes: WP_079719926.1 or WP_079720146.1

53. L-Prolinylglycine transport via diffusion (extracellular to periplasm)
   L-Prolinylglycine [extracellular space] <-> L-Prolinylglycine [periplasm]

54. L-proline transport via diffusion (extracellular to periplasm)
   L-Proline [extracellular space] <-> L-Proline [periplasm]

55. Pyruvate transport via diffusion (extracellular to periplasm)
   Pyruvate [extracellular space] <-> Pyruvate [periplasm]
   Genes: WP_079719926.1 or WP_079720146.1

56. Sulfate transport via diffusion (extracellular to periplasm)
   Sulfate [extracellular space] <-> Sulfate [periplasm]
   Genes: WP_079719926.1 or WP_079720146.1

57. D-tartrate transport via diffusion (extracellular to periplasm)
   D-tartrate [extracellular space] <-> D-tartrate [periplasm]

58. Taurine transport via diffusion (extracellular to periplasm)
   Taurine [extracellular space] <-> Taurine [periplasm]
   Genes: WP_079719926.1 or WP_079720146.1

59. Thiosulfate transport via diffusion (extracellular to periplasm)
   Thiosulfate [extracellular space] <-> Thiosulfate [periplasm]
   Genes: WP_079719926.1 or WP_079720146.1

60. Urea transport via diffusion (extracellular to periplasm)
   Urea [extracellular space] <-> Urea [periplasm]
   Genes: WP_079721381.1

61. L-valine transport via diffusion (extracellular to periplasm)
   L-Valine [extracellular space] <-> L-Valine [periplasm]
   Genes: WP_079719926.1 or WP_079720146.1

62. Zinc (Zn+2) transport via diffusion (extracellular to periplasm)
   Zinc [extracellular space] <-> Zinc [periplasm]
   Genes: WP_079719926.1 or WP_079720146.1